Gluconeogenesis in Halomonas daqiaonensis

Class: Carbohydrate biosynthesis. Proteins placed by automatic annotation (unreviewed entries).

Member: pyruvate, water dikinase (EC 2.7.9.2). Genes: SAMN04488129_101248 (A0A1H7G073)
  pyruvate + ATP + H2O = phosphoenolpyruvate + AMP + phosphate + 2 H(+) [RHEA:11364]
Member: glucose-6-phosphate isomerase (EC 5.3.1.9). Genes: pgi (SAMN04488129_10644, A0A1H7LQQ0), pgi (SAMN04488129_11927, A0A1H7U109)
  alpha-D-glucose 6-phosphate = beta-D-fructose 6-phosphate [RHEA:11816]
Member: triose-phosphate isomerase (EC 5.3.1.1). Genes: tpiA (SAMN04488129_12233, A0A1H7UZ33)
  D-glyceraldehyde 3-phosphate = dihydroxyacetone phosphate [RHEA:18585]
Member: phosphoenolpyruvate carboxykinase (ATP) (EC 4.1.1.49). Genes: pckA (SAMN04488129_106172, A0A1H7M8X8)
  oxaloacetate + ATP = phosphoenolpyruvate + ADP + CO2 [RHEA:18617]
